# RNA biosynthesis > RNA polymerase III-dependent transcription > TFIIIc transcription factor complex > component TFC4/Tau131

Organism: Utricularia gibba
Source: MapMan bin assignment (PLAZA 5.0)

Genes assigned to this bin (1):
- unitig_26.g9845

Identifier: 15.4.4.4
Parent bin: RNA biosynthesis > RNA polymerase III-dependent transcription > TFIIIc transcription factor complex
